Pathway: Other types of O-glycan biosynthesis - Protaetiibacter larvae
KEGG pathway lyk00514
Organism: Protaetiibacter larvae (Prokaryotes > Bacteria > Actinomycetota > Protaetiibacter)
Projected from a reference pathway through KEGG orthologs, so not all of it need apply to this organism.
Class: Metabolism > Glycan biosynthesis and metabolism

O-linked glycosylation is the attachment of monosaccharides to the hydroxyl groups of amino acids, mostly serine and threonine, and is found in eukaryotes, archaea and bacteria. O-glycans exhibit diverse types of modifications where the innermost monosaccharide is N-acetylgalactosamine (map00512), mannose in mammals (map00515), and others (this map) including N-acetylglucosamine, fucose, glucose, galactose, mannose in yeast and arabinose in plants.

Reactions
- Dolichyl phosphate D-mannose + [Protein]-L-serine <=> Dolichyl phosphate + G13027 (R07620, EC 2.4.1.109). Catalysed by dolichyl-phosphate-mannose-protein mannosyltransferase: FLP23_05280.
